EMBL GEMs Rhizobium flavum YW14: Transport
Organism: Rhizobium flavum YW14
70 reactions and 74 genes.
The model file names no subsystems; reactions are grouped by the subsystem or pathway that their identifiers have in BiGG, VMH, KEGG or MetaCyc, so a group may be only a fragment of its pathway.

- H+ [extracellular space] + 2-Phosphoglycolate [extracellular space] <-> 2-Phosphoglycolate [cytosol] + H+ [cytosol]. 2 Phosphoglycolate transport inout via proton symport, no gene assigned.
- 3'-AMP [extracellular space] + H+ [extracellular space] <-> H+ [cytosol] + 3'-AMP [cytosol]. 3  AMP transport inout via proton symport, no gene assigned.
- 3'-cmp [extracellular space] + H+ [extracellular space] <-> H+ [cytosol] + 3'-cmp [cytosol]. 3  CMP transport in via proton symport, no gene assigned.
- 3'-GMP [extracellular space] + H+ [extracellular space] <-> H+ [cytosol] + 3'-GMP [cytosol]. Guanosine 3  phsophate transport inout via proton symport, no gene assigned.
- 3'-UMP [extracellular space] + H+ [extracellular space] <-> H+ [cytosol] + 3'-UMP [cytosol]. 3  UMP transport in via proton symport, no gene assigned.
- ATP [cytosol] + H2O [cytosol] + Butanesulfonate [extracellular space] -> ADP [cytosol] + H+ [cytosol] + Phosphate [cytosol] + Butanesulfonate [cytosol]. Butanesulfonate transport via ABC system, encoded by WP_077548331.1 and WP_077548332.1 and WP_077548333.1.
- Calcium [cytosol] + H+ [extracellular space] <-> H+ [cytosol] + Calcium [extracellular space]. Calcium transport inout via proton antiporter, encoded by WP_077546714.1.
- ATP [cytosol] + Cadmium [cytosol] + H2O [cytosol] -> ADP [cytosol] + H+ [cytosol] + Phosphate [cytosol] + Cadmium [extracellular space]. Cadmium transport out via ABC system (EC 3.6.3.46), encoded by WP_077549145.1.
- Cadmium [cytosol] + H+ [extracellular space] + Potassium [extracellular space] -> H+ [cytosol] + Potassium [cytosol] + Cadmium [extracellular space]. Cadminum transport out via antiport, encoded by WP_077549211.1.
- ATP [cytosol] + H2O [cytosol] + Cellulose (n=6 repeating units) [extracellular space] -> ADP [cytosol] + H+ [cytosol] + Phosphate [cytosol] + Cellulose (n=6 repeating units) [cytosol]. Oligo-cellulose (6) transport via ABC system, no gene assigned.
- ATP [cytosol] + H2O [cytosol] + Choline [extracellular space] -> ADP [cytosol] + Choline [cytosol] + H+ [cytosol] + Phosphate [cytosol]. Choline transport via ABC system, encoded by WP_077545982.1 and WP_077545983.1 and WP_077545984.1 and WP_077546098.1.
- Citrate [extracellular space] + H+ [extracellular space] + Nickel [extracellular space] -> Citrate [cytosol] + H+ [cytosol] + Nickel [cytosol]. Citrate transport in via Ni complex, no gene assigned.
- CoA [extracellular space] <-> CoA [cytosol]. COAt, no gene assigned.
- Co2+ [cytosol] <-> Co2+ [extracellular space]. Cobalt (Co+2) transport via diffusion (extracellular to cytoplasm), encoded by WP_077547700.1.
- H+ [extracellular space] + Chromate [cytosol] -> H+ [cytosol] + Chromate [extracellular space]. Chromate transport out via proton antiport, encoded by WP_077547364.1 or WP_077547653.1.
- ATP [cytosol] + Cu2+ [cytosol] + H2O [cytosol] -> ADP [cytosol] + H+ [cytosol] + Phosphate [cytosol] + Cu2+ [extracellular space]. Copper export via ATPase (EC 3.6.3.4), encoded by WP_077546173.1 or WP_077546193.1.
- H+ [extracellular space] + Diacetyl [cytosol] -> H+ [cytosol] + Diacetyl [extracellular space]. Diacetyl transport out via proton antiport, no gene assigned.
- D-Alanine [extracellular space] + H+ [extracellular space] <-> D-Alanine [cytosol] + H+ [cytosol]. D-alanine transport via proton symport, encoded by WP_077546472.1.
- H+ [extracellular space] + Dextrin [extracellular space] -> H+ [cytosol] + Dextrin [cytosol]. Dextrin transport in via proton symport, no gene assigned.
- 1-deoxy-D-xylulose [extracellular space] <-> 1-deoxy-D-xylulose [periplasm]. 1-deoxy-d-xyluose transport, no gene assigned.
- ATP [cytosol] + H2O [cytosol] + Ethanesulfonate [extracellular space] -> ADP [cytosol] + H+ [cytosol] + Phosphate [cytosol] + Ethanesulfonate [cytosol]. Ethanesulfonate transport via ABC system, encoded by WP_077548331.1 and WP_077548332.1 and WP_077548333.1.
- ATP [cytosol] + H2O [cytosol] + Fe2+ [extracellular space] -> ADP [cytosol] + Fe2+ [cytosol] + H+ [cytosol] + Phosphate [cytosol]. Iron (II) transport via ABC system, encoded by WP_077545914.1.
- H+ [extracellular space] + Folate [extracellular space] <-> H+ [cytosol] + Folate [cytosol]. Folate transport via proton simport, no gene assigned.
- Formate [extracellular space] + H+ [extracellular space] -> Formate [cytosol] + H+ [cytosol]. Formate transport in via proton symport, encoded by WP_077545946.1.
- Phosphoenolpyruvate [cytosol] + D-Fructose [extracellular space] -> D-Fructose 1-phosphate [cytosol] + Pyruvate [cytosol]. D-fructose transport via PEP:Pyr PTS, encoded by WP_077547436.1 or (WP_052640867.1 and WP_077547436.1 and WP_077548986.1).
- ATP [cytosol] + H2O [cytosol] + D-Galactose [extracellular space] -> ADP [cytosol] + D-Galactose [cytosol] + H+ [cytosol] + Phosphate [cytosol]. D-galactose transport via ABC system (EC 3.6.3.17), encoded by WP_077545968.1.
- D-Galactonate [extracellular space] + H+ [extracellular space] <-> D-Galactonate [cytosol] + H+ [cytosol]. D-galactonate transport via proton symport, reversible, no gene assigned.
- H+ [extracellular space] + D Galactarate [extracellular space] -> H+ [cytosol] + D Galactarate [cytosol]. Galactarate transport in via proton symport, no gene assigned.
- ATP [cytosol] + H2O [cytosol] + D-Glucose [extracellular space] -> ADP [cytosol] + D-Glucose [cytosol] + H+ [cytosol] + Phosphate [cytosol]. D-glucose transport via ABC system (EC 3.6.3.17), encoded by WP_036588662.1 and WP_077546148.1 and WP_077547001.1.
- ATP [cytosol] + H2O [cytosol] + L-Glutamine [extracellular space] -> ADP [cytosol] + L-Glutamine [cytosol] + H+ [cytosol] + Phosphate [cytosol]. L-glutamine transport via ABC system (EC 3.6.3.21), encoded by WP_077547555.1 and WP_077548343.1 and WP_077548344.1.
- ATP [cytosol] + H2O [cytosol] + L-Glutamate [extracellular space] -> ADP [cytosol] + L-Glutamate [cytosol] + H+ [cytosol] + Phosphate [cytosol]. L-glutamate transport via ABC system (EC 3.6.3.21), encoded by WP_077547960.1 and WP_077548237.1.
- ATP [cytosol] + H2O [cytosol] + Glycine [periplasm] -> ADP [cytosol] + Glycine [cytosol] + H+ [cytosol] + Phosphate [cytosol]. Glycine transport via ABC system, encoded by WP_052638633.1 and WP_077546535.1 and WP_077546536.1 and WP_077546888.1.
- ATP [cytosol] + H2O [cytosol] + Glycine betaine [extracellular space] -> ADP [cytosol] + Glycine betaine [cytosol] + H+ [cytosol] + Phosphate [cytosol]. Glycine betaine transport via ABC system, encoded by WP_077545982.1 and WP_077545983.1 and WP_077545984.1 and WP_077546098.1.
- Glycine betaine [extracellular space] + H+ [extracellular space] <-> Glycine betaine [cytosol] + H+ [cytosol]. Glycine betaine transport via proton symport, reversible, encoded by WP_077546917.1.
- ATP [cytosol] + H2O [cytosol] + Glycerol 3-phosphate [extracellular space] -> ADP [cytosol] + Glycerol 3-phosphate [cytosol] + H+ [cytosol] + Phosphate [cytosol]. Sn-Glycerol 3-phosphate transport via ABC system (EC 3.6.3.20), encoded by WP_052637777.1 and WP_052637778.1 and WP_077547056.1 and WP_077547057.1.
- Carbonic acid [extracellular space] <-> Carbonic acid [cytosol]. H2CO3TP, no gene assigned.
- H+ [periplasm] + Hexadecanoate (n-C16:0) [periplasm] -> H+ [cytosol] + Hexadecanoate (n-C16:0) [cytosol]. Hexadecanoate transport via proton symport, encoded by WP_077547296.1.
- ATP [cytosol] + H2O [cytosol] + Hexanesulfonate [extracellular space] -> ADP [cytosol] + H+ [cytosol] + Phosphate [cytosol] + Hexanesulfonate [cytosol]. Hexanesulfonate transport via ABC system, encoded by WP_077548331.1 and WP_077548332.1 and WP_077548333.1.
- Hg2+ [extracellular space] <-> Hg2+ [cytosol]. Mercury transport, no gene assigned.
- Indole 3 acetaldehyde [cytosol] <-> Indole 3 acetaldehyde [extracellular space]. Indoleacetaldehyde transport  extracellular, no gene assigned.
- H+ [extracellular space] + Myo-Inositol [extracellular space] <-> H+ [cytosol] + Myo-Inositol [cytosol]. Inositol transport in via proton symport, no gene assigned.
- ATP [cytosol] + H2O [cytosol] + Isethionate [extracellular space] -> ADP [cytosol] + H+ [cytosol] + Phosphate [cytosol] + Isethionate [cytosol]. Isethionate transport via ABC system, encoded by WP_077548331.1 and WP_077548332.1 and WP_077548333.1.
- L-Lysine [cytosol] + H+ [extracellular space] -> H+ [cytosol] + L-Lysine [extracellular space]. L lysine transport out via proton antiport reversible, encoded by WP_052640401.1.
- ATP [cytosol] + H2O [cytosol] + Maltose [extracellular space] -> ADP [cytosol] + H+ [cytosol] + Maltose [cytosol] + Phosphate [cytosol]. Maltose transport via ABC system (EC 3.6.3.19), encoded by WP_036588662.1 and WP_077546148.1 and WP_077547001.1.
- ATP [cytosol] + H2O [cytosol] + Maltoheptaose [extracellular space] -> ADP [cytosol] + H+ [cytosol] + Maltoheptaose [cytosol] + Phosphate [cytosol]. MALTHPabc, encoded by WP_036588662.1 and WP_077546148.1 and WP_077547001.1.
- H+ [extracellular space] + D-Mannose 1-phosphate [extracellular space] <-> H+ [cytosol] + D-Mannose 1-phosphate [cytosol]. MAN1P transport inout via proton symport, no gene assigned.
- H+ [extracellular space] + D-Mannose 6-phosphate [extracellular space] <-> H+ [cytosol] + D-Mannose 6-phosphate [cytosol]. MAN6P transport inout via proton symport, no gene assigned.
- ATP [cytosol] + H2O [cytosol] + Mannotetraose [extracellular space] -> ADP [cytosol] + H+ [cytosol] + Phosphate [cytosol] + Mannotetraose [cytosol]. Mannotetraose transport via ABC transporter, no gene assigned.
- ATP [cytosol] + H2O [cytosol] + L-Methionine [extracellular space] -> ADP [cytosol] + H+ [cytosol] + L-Methionine [cytosol] + Phosphate [cytosol]. L-methionine transport via ABC system, encoded by WP_077549743.1 and WP_077549744.1 and WP_077549882.1.
- Magnesium [extracellular space] -> Magnesium [cytosol]. Magnesium transport in/out via permease (no H+), encoded by WP_077546020.1 or WP_077547700.1.
- H+ [extracellular space] + Mn2+ [extracellular space] -> H+ [cytosol] + Mn2+ [cytosol]. Manganese transport in via proton symport, encoded by WP_077549203.1.
- ATP [cytosol] + H2O [cytosol] + Methanesulfonate [extracellular space] -> ADP [cytosol] + H+ [cytosol] + Methanesulfonate [cytosol] + Phosphate [cytosol]. Methanesulfonate transport via ABC system, encoded by WP_077548331.1 and WP_077548332.1 and WP_077548333.1.
- H+ [periplasm] + Undecaprenyl diphosphate galactose-rhamnose-mannose-abequose-acetyl [cytosol] -> H+ [cytosol] + Undecaprenyl diphosphate galactose-rhamnose-mannose-abequose-acetyl [periplasm]. O-antigen unit (O5) translocase, no gene assigned.
- Undecaprenyl diphosphate galactose-rhamnose-mannose-abequose-acetyl [periplasm] -> Undecaprenyl diphosphate galactose-rhamnose-mannose-abequose-acetyl [extracellular space]. O-antigen unit (O5) translocase, no gene assigned.
- Phthiocerol dimycocerosate A (Mtb) [cytosol] -> Phthiocerol dimycocerosate A (Mtb) [extracellular space]. Pdima translocase, no gene assigned.
- ATP [cytosol] + H2O [cytosol] + Phosphate [extracellular space] -> ADP [cytosol] + H+ [cytosol] + 2 Phosphate [cytosol]. Phosphate transport via ABC system (EC 3.6.3.27), encoded by WP_077547136.1.
- 3 Sodium [extracellular space] + Phosphate [extracellular space] -> 3 Sodium [cytosol] + Phosphate [cytosol]. Phosphate transport in/out via three Na+ symporter, encoded by WP_052638903.1.
- ATP [cytosol] + H2O [cytosol] + Putrescine [extracellular space] -> ADP [cytosol] + H+ [cytosol] + Phosphate [cytosol] + Putrescine [cytosol]. Putrescine transport via ABC system (EC 3.6.3.31), encoded by WP_077549108.1 and WP_077549109.1 and WP_077549110.1 and WP_077549111.1.
- Putrescine [cytosol] + Agmatine [periplasm] <-> Agmatine [cytosol] + Putrescine [periplasm]. Agmatine/putrescine antiporter (periplasm), encoded by WP_077546276.1.
- ATP [cytosol] + H2O [cytosol] + D-Ribose [extracellular space] -> ADP [cytosol] + H+ [cytosol] + Phosphate [cytosol] + D-Ribose [cytosol]. D-ribose transport via ABC system (EC 3.6.3.17), encoded by (WP_036588662.1 and WP_077546148.1 and WP_077547001.1) or (WP_077546679.1 and WP_077546680.1 and WP_077546681.1 and WP_077546682.1).
- H+ [extracellular space] + Sulfate [extracellular space] -> H+ [cytosol] + Sulfate [cytosol]. Sulfate transport in via proton symport, encoded by WP_077546356.1 or WP_077548877.1 or WP_077549643.1.
- Sulfur [extracellular space] <-> Sulfur [cytosol]. Sulfur diffusion, spontaneous (no gene).
- ATP [cytosol] + H2O [cytosol] + Sucrose [periplasm] -> ADP [cytosol] + H+ [cytosol] + Phosphate [cytosol] + Sucrose [cytosol]. Sucrose ABC transporter (periplasm), encoded by WP_051517875.1 and WP_077549095.1 and WP_077549096.1 and WP_077549187.1.
- ATP [cytosol] + H2O [cytosol] + Sulfoacetate [extracellular space] -> ADP [cytosol] + H+ [cytosol] + Phosphate [cytosol] + Sulfoacetate [cytosol]. Sulfoacetate transport via ABC system, encoded by WP_077548331.1 and WP_077548332.1 and WP_077548333.1.
- ATP [cytosol] + H2O [cytosol] + Taurine [extracellular space] -> ADP [cytosol] + H+ [cytosol] + Phosphate [cytosol] + Taurine [cytosol]. Taurine transport via ABC system (EC 3.6.3.36), encoded by (WP_077546638.1 and WP_077548928.1 and WP_077548929.1) or (WP_077548331.1 and WP_077548332.1 and WP_077548333.1).
- ATP [cytosol] + H2O [cytosol] + Thiamin [extracellular space] -> ADP [cytosol] + H+ [cytosol] + Phosphate [cytosol] + Thiamin [cytosol]. Thiamine transport via ABC system, encoded by WP_077549263.1 and WP_077549264.1 and WP_077549265.1.
- ATP [cytosol] + H2O [cytosol] + Trehalose [extracellular space] -> ADP [cytosol] + H+ [cytosol] + Phosphate [cytosol] + Trehalose [cytosol]. Trehalose  transport via ABC system, encoded by WP_036588662.1 and WP_077546148.1 and WP_077547001.1.
- H+ [extracellular space] + Uracil [extracellular space] -> H+ [cytosol] + Uracil [cytosol]. Uracil transport in via proton symport, encoded by WP_077547737.1.
- ATP [cytosol] + H2O [cytosol] + D-Xylose [extracellular space] -> ADP [cytosol] + H+ [cytosol] + Phosphate [cytosol] + D-Xylose [cytosol]. D-xylose transport via ABC system, encoded by (WP_036588662.1 and WP_077546148.1 and WP_077547001.1) or (WP_077546674.1 and WP_077546675.1 and WP_077546863.1).
- Zinc [cytosol] + H+ [extracellular space] + Potassium [extracellular space] -> H+ [cytosol] + Potassium [cytosol] + Zinc [extracellular space]. Zinc transport out via antiport, encoded by WP_077549211.1.